Organism: Helobdella robusta. Proteins placed by automatic annotation (unreviewed entries).

Other members. Genes: 20197403 (T1ELF3)

Pathway: 5-phospho-alpha-D-ribose 1-diphosphate biosynthesis (metabolic intermediate biosynthesis) in Helobdella robusta.
